MapMan bin: Secondary metabolism > terpenoids > methylerythritol phosphate (MEP) pathway
Species: Micromonas commoda
Database: MapMan bin assignment (PLAZA 5.0)
Identifier: 9.1.2
Parent bin: Secondary metabolism > terpenoids
Child terms with annotated genes: Secondary metabolism > terpenoids > methylerythritol phosphate (MEP) pathway > 1-deoxy-D-xylulose 5-phosphate synthase (DXS) (1); Secondary metabolism > terpenoids > methylerythritol phosphate (MEP) pathway > 1-deoxy-D-xylulose 5-phosphate reductase (DXR) (1); Secondary metabolism > terpenoids > methylerythritol phosphate (MEP) pathway > 4-diphosphocytidyl-2-C-methyl-D-erythritol synthase (1); Secondary metabolism > terpenoids > methylerythritol phosphate (MEP) pathway > 4-diphosphocytidyl-2-C-methyl-D-erythritol kinase (1); Secondary metabolism > terpenoids > methylerythritol phosphate (MEP) pathway > 2-C-methyl-D-erythritol 2,4-cyclodiphosphate synthase (1); Secondary metabolism > terpenoids > methylerythritol phosphate (MEP) pathway > 4-hydroxy-3-methylbut-2-enyl diphosphate synthase (1); Secondary metabolism > terpenoids > methylerythritol phosphate (MEP) pathway > 4-hydroxy-3-methylbut-2-enyl diphosphate reductase (1)

Secondary metabolism > terpenoids > methylerythritol phosphate (MEP) pathway > 1-deoxy-D-xylulose 5-phosphate synthase (DXS) (1):
- MCO01G530

Secondary metabolism > terpenoids > methylerythritol phosphate (MEP) pathway > 1-deoxy-D-xylulose 5-phosphate reductase (DXR) (1):
- MCO15G646

Secondary metabolism > terpenoids > methylerythritol phosphate (MEP) pathway > 4-diphosphocytidyl-2-C-methyl-D-erythritol synthase (1):
MCO15G500

Secondary metabolism > terpenoids > methylerythritol phosphate (MEP) pathway > 4-diphosphocytidyl-2-C-methyl-D-erythritol kinase (1):
MCO08G209

Secondary metabolism > terpenoids > methylerythritol phosphate (MEP) pathway > 2-C-methyl-D-erythritol 2,4-cyclodiphosphate synthase (1):
- MCO02G159

Secondary metabolism > terpenoids > methylerythritol phosphate (MEP) pathway > 4-hydroxy-3-methylbut-2-enyl diphosphate synthase (1):
- MCO10G060

Secondary metabolism > terpenoids > methylerythritol phosphate (MEP) pathway > 4-hydroxy-3-methylbut-2-enyl diphosphate reductase (1):
- MCO16G504
